AGORA2 Lactobacillus gasseri ERR2221406: Phenylalanine metabolism
Organism: Lactobacillus gasseri ERR2221406
7 reactions and 1 gene.
Reactions are grouped by the subsystem they have in other AGORA2 strains.

reaction | equation | compartment | EC | gene rule | PMID
3-deoxy-D-arabino-heptulosonate 7-phosphate synthetase | D-Erythrose 4-phosphate + Water + Phosphoenolpyruvate → 2-Dehydro-3-deoxy-D-arabino-heptonate 7-phosphate + hydrogenphosphate | cytoplasm | 4.1.2.15 | - | -
3-dehydroquinate synthase | 2-Dehydro-3-deoxy-D-arabino-heptonate 7-phosphate → 3-Dehydroquinate + hydrogenphosphate | cytoplasm | 4.2.3.4 | - | -
3-dehydroquinate dehydratase, irreversible | 3-Dehydroquinate → 3-Dehydroshikimate + Water | cytoplasm | 4.2.1.10 | ERR2221406.contigs.RAST.CDS.411 | -
shikimate dehydrogenase | 3-Dehydroshikimate + proton + Nicotinamide adenine dinucleotide phosphate - reduced ⇌ Nicotinamide adenine dinucleotide phosphate + Shikimate | cytoplasm | 1.1.1.25 | - | -
shikimate kinase | ATP + Shikimate → ADP + proton + Shikimate 5-phosphate | cytoplasm | 2.7.1.71 | - | -
3-phosphoshikimate 1-carboxyvinyltransferase | Phosphoenolpyruvate + Shikimate 5-phosphate ⇌ 5-O-(1-Carboxyvinyl)-3-phosphoshikimate + hydrogenphosphate | cytoplasm | 2.5.1.19 | - | -
chorismate synthase | 5-O-(1-Carboxyvinyl)-3-phosphoshikimate → chorismate + hydrogenphosphate | cytoplasm | 4.2.3.5 | - | -